One subsystem of EMBL GEMs Caballeronia glebae, a genome-scale metabolic model of Caballeronia glebae: 35 reactions and 25 genes.
The model file names no subsystems; reactions are grouped by the subsystem or pathway that their identifiers have in BiGG, VMH, KEGG or MetaCyc, so a group may be only a fragment of its pathway.

- 4-Aminobutanoate [extracellular space] + H+ [extracellular space] <=> 4-Aminobutanoate [cytosol] + H+ [cytosol]. 4 aminobutyrate reversible transport in via proton symport, encoded by WP_086968778.1.
- Acetaldehyde [extracellular space] <=> Acetaldehyde [cytosol]. Acetaldehyde reversible transport, spontaneous (no gene).
- N-Acetylneuraminate [extracellular space] + H+ [extracellular space] => N-Acetylneuraminate [cytosol] + H+ [cytosol]. N-acetylneuraminate proton symport, encoded by WP_062639705.1 or WP_086973290.1.
- 2-Oxoglutarate [extracellular space] + H+ [extracellular space] <=> 2-Oxoglutarate [cytosol] + H+ [cytosol]. 2 oxoglutarate reversible transport via symport, encoded by WP_086964683.1.
- L-Alanine [extracellular space] + H+ [extracellular space] <=> L-Alanine [cytosol] + H+ [cytosol]. L alanine reversible transport via proton symport, encoded by WP_086968652.1.
- L-Arginine [extracellular space] + H+ [extracellular space] => L-Arginine [cytosol] + H+ [cytosol]. L arganine reversible transport via proton symport, encoded by WP_086966534.1 or (WP_086966534.1 and WP_086971524.1).
- L-Aspartate [extracellular space] + 2 H+ [extracellular space] => L-Aspartate [cytosol] + 2 H+ [cytosol]. Aspartate transport via proton symport (2 H), encoded by WP_086966012.1.
- Benzoate [extracellular space] <=> Benzoate [cytosol]. Benzoate transport (diffusion), spontaneous (no gene).
- 1,5-Diaminopentane [cytosol] + H+ [extracellular space] + L-Lysine [extracellular space] => H+ [cytosol] + L-Lysine [cytosol] + 1,5-Diaminopentane [extracellular space]. Lysine/Cadaverine antiporter, no gene assigned.
- Citrate [extracellular space] + H+ [extracellular space] => Citrate [cytosol] + H+ [cytosol]. Citrate reversible transport via symport, encoded by WP_086968095.1.
- CO2 [extracellular space] <=> CO2 [cytosol]. CO2 transporter via diffusion, spontaneous (no gene).
- Deoxyadenosine [extracellular space] + H+ [extracellular space] => Deoxyadenosine [cytosol] + H+ [cytosol]. Deoxyadenosine transport in via proton symport, encoded by WP_086970207.1.
- H+ [extracellular space] + D-Lactate [extracellular space] <=> H+ [cytosol] + D-Lactate [cytosol]. D lactate transport via proton symport, encoded by WP_086972685.1.
- ATP [cytosol] + H2O [cytosol] + Deoxyribose [extracellular space] => ADP [cytosol] + H+ [cytosol] + Phosphate [cytosol] + Deoxyribose [cytosol]. Deoxyribose transport via ABC system, no gene assigned.
- Fumarate [extracellular space] + 2 H+ [extracellular space] => Fumarate [cytosol] + 2 H+ [cytosol]. Fumarate transport via proton symport (2 H), encoded by WP_086966012.1.
- D-Glucose [extracellular space] + H+ [extracellular space] => D-Glucose [cytosol] + H+ [cytosol]. D-glucose transport in via proton symport, encoded by WP_086970942.1.
- Glycolate [extracellular space] + H+ [extracellular space] <=> Glycolate [cytosol] + H+ [cytosol]. Glycolate transport via proton symport, reversible, encoded by WP_086972685.1.
- Guanosine [extracellular space] + H+ [extracellular space] => Guanosine [cytosol] + H+ [cytosol]. Guanosine transport in via proton symport, encoded by WP_086970207.1.
- H2O [extracellular space] <=> H2O [cytosol]. H2O transport via diffusion, encoded by WP_086966059.1 (can also be spontaneous).
- Hydrogen sulfide [extracellular space] <=> Hydrogen sulfide [cytosol]. H2St, spontaneous (no gene).
- H+ [extracellular space] + Potassium [extracellular space] => H+ [cytosol] + Potassium [cytosol]. Potassium reversible transport  via proton symport, encoded by WP_086968225.1 or WP_086969850.1.
- H+ [extracellular space] + L-Lactate [extracellular space] <=> H+ [cytosol] + L-Lactate [cytosol]. L lactate reversible transport via proton symport, encoded by WP_086971362.1 or WP_086972685.1.
- 2 H+ [extracellular space] + L-Malate [extracellular space] => 2 H+ [cytosol] + L-Malate [cytosol]. Malate transport via proton symport (2 H), encoded by WP_086966012.1.
- Sodium [cytosol] + H+ [extracellular space] => H+ [cytosol] + Sodium [extracellular space]. Sodium proton antiporter  HNA is 11, encoded by WP_086966106.1 or WP_086971695.1.
- Ammonium [extracellular space] <=> Ammonium [cytosol]. Ammonia reversible transport, spontaneous (no gene).
- Nitric oxide [extracellular space] <=> Nitric oxide [cytosol]. NO transport (diffusion), no gene assigned.
- O2 [extracellular space] <=> O2 [cytosol]. O2 transport  diffusion, spontaneous (no gene).
- H+ [extracellular space] + Phosphate [extracellular space] <=> H+ [cytosol] + Phosphate [cytosol]. Phosphate reversible transport via symport, encoded by WP_086966878.1 or WP_086971803.1.
- H+ [extracellular space] + L-Proline [extracellular space] <=> H+ [cytosol] + L-Proline [cytosol]. L proline reversible transport via proton symport, encoded by WP_086965715.1 or WP_086972666.1.
- H+ [extracellular space] + Pyruvate [extracellular space] <=> H+ [cytosol] + Pyruvate [cytosol]. Pyruvate transport in via proton symport, encoded by WP_086971362.1.
- Spermidine [cytosol] + H+ [extracellular space] => H+ [cytosol] + Spermidine [extracellular space]. Spermidine transport out via proton antiport, encoded by WP_086972181.1.
- 2 H+ [extracellular space] + Succinate [extracellular space] => 2 H+ [cytosol] + Succinate [cytosol]. Succinate transport via proton symport (2 H), encoded by WP_086966012.1.
- H+ [extracellular space] + Succinate [extracellular space] <=> H+ [cytosol] + Succinate [cytosol]. Succinate transport via proton symport, encoded by WP_086972427.1.
- Urea [extracellular space] <=> Urea [cytosol]. Urea transport via facilitate diffusion, encoded by WP_086968569.1.
- H+ [extracellular space] + Xanthosine [extracellular space] <=> H+ [cytosol] + Xanthosine [cytosol]. Xanthosine transport in via proton symport, encoded by WP_086970207.1.

Subsystem: Transport, extracellular